Pag.B19G000655.1.v3.1
Organism: Populus alba x Populus glandulosa

Ligands in cell-cell communication lists:
1. Pag.B12G001249.1.v3.1: listed by PlantPhoneDB; from orthologs